# Nutrient uptake > phosphorus assimilation > phosphate homeostasis

Organism: Setaria italica
Source: MapMan bin assignment (PLAZA 5.0)

Nutrient uptake > phosphorus assimilation > phosphate homeostasis > E2 ubiquitin-conjugating protein (PHO2) (2):
Seita.3G150400, Seita.5G085400

Nutrient uptake > phosphorus assimilation > phosphate homeostasis > E3 ubiquitin ligase (NLA) (2):
- Seita.2G428600
- Seita.9G153500

Identifier: 25.3.3
Parent bin: Nutrient uptake > phosphorus assimilation
Child terms with annotated genes: Nutrient uptake > phosphorus assimilation > phosphate homeostasis > E2 ubiquitin-conjugating protein (PHO2) (2); Nutrient uptake > phosphorus assimilation > phosphate homeostasis > E3 ubiquitin ligase (NLA) (2)
